Fatty acid biosynthesis in Procambarus clarkii

Class: Lipid metabolism. Proteins placed by automatic annotation (unreviewed entries).

Member: 3-hydroxyacyl-[acyl-carrier-protein] dehydratase (EC 4.2.1.59); 3-oxoacyl-[acyl-carrier-protein] reductase (EC 1.1.1.100); beta-ketoacyl-[acyl-carrier-protein] synthase I (EC 2.3.1.41); enoyl-[acyl-carrier-protein] reductase (NADPH, Re-specific) (EC 1.3.1.39); enoyl-[acyl-carrier-protein] reductase (EC 1.3.1.104); oleoyl-[acyl-carrier-protein] hydrolase (EC 3.1.2.14); [acyl-carrier-protein] S-acetyltransferase (EC 2.3.1.38). Genes: Fasn (A0A2D3E2Z1)
  a (3R)-hydroxyacyl-[ACP] = a (2E)-enoyl-[ACP] + H2O [RHEA:13097]
  (3R)-hydroxydecanoyl-[ACP] = (2E)-decenoyl-[ACP] + H2O [RHEA:41860]
  a (3R)-hydroxyacyl-[ACP] + NADP(+) = a 3-oxoacyl-[ACP] + NADPH + H(+) [RHEA:17397]
  a fatty acyl-[ACP] + malonyl-[ACP] + H(+) = a 3-oxoacyl-[ACP] + holo-[ACP] + CO2 [RHEA:22836]
  hexanoyl-[ACP] + malonyl-[ACP] + H(+) = 3-oxooctanoyl-[ACP] + holo-[ACP] + CO2 [RHEA:41836]
  tetradecanoyl-[ACP] + malonyl-[ACP] + H(+) = 3-oxohexadecanoyl-[ACP] + holo-[ACP] + CO2 [RHEA:41900]
  dodecanoyl-[ACP] + malonyl-[ACP] + H(+) = 3-oxotetradecanoyl-[ACP] + holo-[ACP] + CO2 [RHEA:41884]
  decanoyl-[ACP] + malonyl-[ACP] + H(+) = 3-oxododecanoyl-[ACP] + holo-[ACP] + CO2 [RHEA:41868]
  octanoyl-[ACP] + malonyl-[ACP] + H(+) = 3-oxodecanoyl-[ACP] + holo-[ACP] + CO2 [RHEA:41852]
  butanoyl-[ACP] + malonyl-[ACP] + H(+) = 3-oxohexanoyl-[ACP] + holo-[ACP] + CO2 [RHEA:41820]
  a 2,3-saturated acyl-[ACP] + NADP(+) = a (2E)-enoyl-[ACP] + NADPH + H(+) [RHEA:22564]
  (3R)-hydroxyhexadecanoyl-[ACP] = (2E)-hexadecenoyl-[ACP] + H2O [RHEA:41908]
  (3R)-hydroxyhexanoyl-[ACP] = (2E)-hexenoyl-[ACP] + H2O [RHEA:41828]
  3-oxodecanoyl-[ACP] + NADPH + H(+) = (3R)-hydroxydecanoyl-[ACP] + NADP(+) [RHEA:41856]
  (3R)-hydroxyoctanoyl-[ACP] = (2E)-octenoyl-[ACP] + H2O [RHEA:41844]
  3-oxohexadecanoyl-[ACP] + NADPH + H(+) = (3R)-hydroxyhexadecanoyl-[ACP] + NADP(+) [RHEA:41904]
  (3R)-hydroxytetradecanoyl-[ACP] = (2E)-tetradecenoyl-[ACP] + H2O [RHEA:41892]
  3-oxobutanoyl-[ACP] + NADPH + H(+) = (3R)-hydroxybutanoyl-[ACP] + NADP(+) [RHEA:41804]
  (2E)-butenoyl-[ACP] + NADPH + H(+) = butanoyl-[ACP] + NADP(+) [RHEA:41812]
  (3R)-hydroxybutanoyl-[ACP] = (2E)-butenoyl-[ACP] + H2O [RHEA:41808]
  3-oxohexanoyl-[ACP] + NADPH + H(+) = (3R)-hydroxyhexanoyl-[ACP] + NADP(+) [RHEA:41824]
  hexadecanoyl-[ACP] + malonyl-[ACP] + H(+) = 3-oxooctadecanoyl-[ACP] + holo-[ACP] + CO2 [RHEA:41916]
  (3R)-hydroxydodecanoyl-[ACP] = (2E)-dodecenoyl-[ACP] + H2O [RHEA:41876]
  3-oxooctanoyl-[ACP] + NADPH + H(+) = (3R)-hydroxyoctanoyl-[ACP] + NADP(+) [RHEA:41840]
  (2E)-hexenoyl-[ACP] + NADPH + H(+) = hexanoyl-[ACP] + NADP(+) [RHEA:41832]
  (2E)-hexadecenoyl-[ACP] + NADPH + H(+) = hexadecanoyl-[ACP] + NADP(+) [RHEA:41912]
  tetradecanoyl-[ACP] + H2O = tetradecanoate + holo-[ACP] + H(+) [RHEA:30123]
  (2E)-octadecenoyl-[ACP] + NADPH + H(+) = octadecanoyl-[ACP] + NADP(+) [RHEA:41928]
  3-oxooctadecanoyl-[ACP] + NADPH + H(+) = (3R)-hydroxyoctadecanoyl-[ACP] + NADP(+) [RHEA:41920]
  hexadecanoyl-[ACP] + H2O = hexadecanoate + holo-[ACP] + H(+) [RHEA:41932]
  holo-[ACP] + acetyl-CoA = acetyl-[ACP] + CoA [RHEA:41788]
  (2E)-octenoyl-[ACP] + NADPH + H(+) = octanoyl-[ACP] + NADP(+) [RHEA:41848]
  (3R)-hydroxyoctadecanoyl-[ACP] = (2E)-octadecenoyl-[ACP] + H2O [RHEA:41924]
  (2E)-tetradecenoyl-[ACP] + NADPH + H(+) = tetradecanoyl-[ACP] + NADP(+) [RHEA:41896]
  acetyl-[ACP] + malonyl-[ACP] + H(+) = 3-oxobutanoyl-[ACP] + holo-[ACP] + CO2 [RHEA:41800]
  3-oxotetradecanoyl-[ACP] + NADPH + H(+) = (3R)-hydroxytetradecanoyl-[ACP] + NADP(+) [RHEA:41888]
  (2E)-decenoyl-[ACP] + NADPH + H(+) = decanoyl-[ACP] + NADP(+) [RHEA:41864]
  (2E)-dodecenoyl-[ACP] + NADPH + H(+) = dodecanoyl-[ACP] + NADP(+) [RHEA:41880]
  3-oxododecanoyl-[ACP] + NADPH + H(+) = (3R)-hydroxydodecanoyl-[ACP] + NADP(+) [RHEA:41872]
